A KEGG organism pathway
Organism: Microbacterium sp. No. 7 (Prokaryotes > Bacteria > Actinomycetota > Microbacterium)
Projected from a reference pathway through KEGG orthologs, so not all of it need apply to this organism.

## Reaction sequence 1
1) L-Aspartate => 4-Phospho-L-aspartate. ATP + L-Aspartate <=> ADP + 4-Phospho-L-aspartate (R00480, EC 2.7.2.4). Catalysed by aspartate kinase: AOA12_05880.
2) 4-Phospho-L-aspartate => L-Aspartate 4-semialdehyde. L-Aspartate 4-semialdehyde + Orthophosphate + NADP+ <=> 4-Phospho-L-aspartate + NADPH + H+ (R02291, EC 1.2.1.11). Catalysed by aspartate-semialdehyde dehydrogenase: AOA12_05890.
3) L-Aspartate 4-semialdehyde => (2S,4S)-4-Hydroxy-2,3,4,5-tetrahydrodipicolinate. L-Aspartate 4-semialdehyde + Pyruvate <=> (2S,4S)-4-Hydroxy-2,3,4,5-tetrahydrodipicolinate + H2O (R10147, EC 4.3.3.7). Catalysed by 4-hydroxy-tetrahydrodipicolinate synthase: AOA12_14530.
4) (2S,4S)-4-Hydroxy-2,3,4,5-tetrahydrodipicolinate => 2,3,4,5-Tetrahydrodipicolinate. 2,3,4,5-Tetrahydrodipicolinate + NAD+ + H2O <=> (2S,4S)-4-Hydroxy-2,3,4,5-tetrahydrodipicolinate + NADH + H+ (R04198, EC 1.17.1.8). Catalysed by 4-hydroxy-tetrahydrodipicolinate reductase: AOA12_14590. Alternatively: 2,3,4,5-Tetrahydrodipicolinate + NADP+ + H2O <=> (2S,4S)-4-Hydroxy-2,3,4,5-tetrahydrodipicolinate + NADPH + H+ (R04199, EC 1.17.1.8). Catalysed by 4-hydroxy-tetrahydrodipicolinate reductase: AOA12_14590.
5) 2,3,4,5-Tetrahydrodipicolinate => N-Succinyl-2-L-amino-6-oxoheptanedioate. Succinyl-CoA + 2,3,4,5-Tetrahydrodipicolinate + H2O <=> CoA + N-Succinyl-2-L-amino-6-oxoheptanedioate (R04365, EC 2.3.1.117). Catalysed by 2,3,4,5-tetrahydropyridine-2,6-dicarboxylate N-succinyltransferase: AOA12_08465.
6) N-Succinyl-2-L-amino-6-oxoheptanedioate <=> N-Succinyl-LL-2,6-diaminoheptanedioate. N-Succinyl-LL-2,6-diaminoheptanedioate + 2-Oxoglutarate <=> N-Succinyl-2-L-amino-6-oxoheptanedioate + L-Glutamate (R04475, EC 2.6.1.17). Catalysed by acetylornithine/N-succinyldiaminopimelate aminotransferase: AOA12_14205; N-succinyldiaminopimelate aminotransferase: AOA12_08680.
7) N-Succinyl-LL-2,6-diaminoheptanedioate => LL-2,6-Diaminoheptanedioate. N-Succinyl-LL-2,6-diaminoheptanedioate + H2O <=> Succinate + LL-2,6-Diaminoheptanedioate (R02734, EC 3.5.1.18). Catalysed by succinyl-diaminopimelate desuccinylase: AOA12_08470.
8) LL-2,6-Diaminoheptanedioate <=> meso-2,6-Diaminoheptanedioate (R02735, EC 5.1.1.7). Catalysed by diaminopimelate epimerase: AOA12_14450.
9) meso-2,6-Diaminoheptanedioate => L-Lysine. meso-2,6-Diaminoheptanedioate <=> L-Lysine + CO2 (R00451, EC 4.1.1.20). Catalysed by diaminopimelate decarboxylase: AOA12_15225.

## Further reactions
- meso-2,6-Diaminoheptanedioate => UDP-N-acetylmuramoyl-L-alanyl-gamma-D-glutamyl-meso-2,6-diaminopimelate. ATP + UDP-N-acetylmuramoyl-L-alanyl-D-glutamate + meso-2,6-Diaminoheptanedioate <=> ADP + Orthophosphate + UDP-N-acetylmuramoyl-L-alanyl-gamma-D-glutamyl-meso-2,6-diaminopimelate (R02788, EC 6.3.2.13). Catalysed by UDP-N-acetylmuramoyl-L-alanyl-D-glutamate--2,6-diaminopimelate ligase: AOA12_15060.
- UDP-N-acetylmuramoyl-L-alanyl-gamma-D-glutamyl-meso-2,6-diaminopimelate => UDP-N-acetylmuramoyl-L-alanyl-D-glutamyl-6-carboxy-L-lysyl-D-alanyl-D-alanine. ATP + UDP-N-acetylmuramoyl-L-alanyl-gamma-D-glutamyl-meso-2,6-diaminopimelate + D-Alanyl-D-alanine <=> ADP + Orthophosphate + UDP-N-acetylmuramoyl-L-alanyl-D-glutamyl-6-carboxy-L-lysyl-D-alanyl-D-alanine (R04617, EC 6.3.2.10). Catalysed by UDP-N-acetylmuramoyl-tripeptide--D-alanyl-D-alanine ligase: AOA12_13240.
- L-Homoserine <=> L-Aspartate 4-semialdehyde. L-Homoserine + NAD+ <=> L-Aspartate 4-semialdehyde + NADH + H+ (R01773, EC 1.1.1.3). Catalysed by homoserine dehydrogenase: AOA12_15220.
- L-Homoserine <=> L-Aspartate 4-semialdehyde. L-Homoserine + NADP+ <=> L-Aspartate 4-semialdehyde + NADPH + H+ (R01775, EC 1.1.1.3). Catalysed by homoserine dehydrogenase: AOA12_15220.

## Compounds on the reference map, across all species
Acetyl-CoA; 2-Oxoglutarate; L-Lysine; L-Aspartate; L-Homoserine; 2-Oxoadipate; L-Aspartate 4-semialdehyde; N6-(L-1,3-Dicarboxypropyl)-L-lysine; LL-2,6-Diaminoheptanedioate; meso-2,6-Diaminoheptanedioate; L-2-Aminoadipate; (R)-2-Hydroxybutane-1,2,4-tricarboxylate; 4-Phospho-L-aspartate; L-2-Amino-6-oxoheptanedioate; 2,3,4,5-Tetrahydrodipicolinate; (Z)-But-1-ene-1,2,4-tricarboxylate; L-2-Aminoadipate 6-semialdehyde; N6-Acetyl-LL-2,6-diaminoheptanedioate; N-Succinyl-LL-2,6-diaminoheptanedioate; N-Succinyl-2-L-amino-6-oxoheptanedioate; UDP-N-acetylmuramoyl-L-alanyl-gamma-D-glutamyl-meso-2,6-diaminopimelate; UDP-N-acetylmuramoyl-L-alanyl-D-glutamyl-6-carboxy-L-lysyl-D-alanyl-D-alanine; alpha-Aminoadipoyl-S-acyl enzyme; N-Acetyl-L-2-amino-6-oxopimelate; L-2-Aminoadipate adenylate; Homoisocitrate; L-Pyrrolysine; LysW-gamma-L-alpha-aminoadipate; LysW-gamma-L-alpha-aminoadipyl 6-phosphate; LysW-gamma-L-alpha-aminoadipate 6-semialdehyde; LysW-gamma-L-lysine; (2S,4S)-4-Hydroxy-2,3,4,5-tetrahydrodipicolinate; (2R,3R)-3-Methylornithine; (2R,3R)-3-Methylornithinyl-N6-lysine; (2R,3R)-3-Methylglutamyl-5-semialdehyde-N6-lysine

This pathway is Lysine biosynthesis - Microbacterium sp. No. 7.
KEGG pathway mio00300
Class: Metabolism > Amino acid metabolism

## Modules complete in this genome
- Lysine biosynthesis, succinyl-DAP pathway, aspartate => lysine (M00016)

## Related pathways
- Glycolysis / Gluconeogenesis; Citrate cycle (TCA cycle); Alanine, aspartate and glutamate metabolism; Glycine, serine and threonine metabolism; Lysine degradation; Peptidoglycan biosynthesis; Pyruvate metabolism
